L-valine biosynthesis in Maricaulis salignorans

Class: Amino-acid biosynthesis. Proteins placed by automatic annotation (unreviewed entries).

Sub-pathway: L-valine from pyruvate
Step 1 of 4: acetolactate synthase (EC 2.2.1.6). Genes: SAMN04488568_12413 (A0A1G9WDQ3)
  2 pyruvate + H(+) = (2S)-2-acetolactate + CO2 [RHEA:25249]
Step 2 of 4: ketol-acid reductoisomerase (NADP(+)) (EC 1.1.1.86); ketol-acid reductoisomerase [NAD(P)(+)] (EC 1.1.1.383). Genes: SAMN04488568_10928 (A0A1G9SB21)
  (2R)-2,3-dihydroxy-3-methylbutanoate + NADP(+) = (2S)-2-acetolactate + NADPH + H(+) [RHEA:22068]
Step 2 of 4: ketol-acid reductoisomerase (NADP(+)) (EC 1.1.1.86); ketol-acid reductoisomerase [NAD(P)(+)] (EC 1.1.1.383). Genes: ilvC (SAMN04488568_12414, A0A1G9WDK5)
  (2R)-2,3-dihydroxy-3-methylbutanoate + NADP(+) = (2S)-2-acetolactate + NADPH + H(+) [RHEA:22068]
  (2R,3R)-2,3-dihydroxy-3-methylpentanoate + NADP(+) = (S)-2-ethyl-2-hydroxy-3-oxobutanoate + NADPH + H(+) [RHEA:13493]
Step 3 of 4: dihydroxy-acid dehydratase (EC 4.2.1.9). Genes: ilvD (SAMN04488568_12415, A0A1G9WDN6)
  (2R,3R)-2,3-dihydroxy-3-methylpentanoate = (S)-3-methyl-2-oxopentanoate + H2O [RHEA:27694]
  (2R)-2,3-dihydroxy-3-methylbutanoate = 3-methyl-2-oxobutanoate + H2O [RHEA:24809]
Step 4 of 4: branched-chain-amino-acid transaminase (EC 2.6.1.42). Genes: ilvE (SAMN04488568_12410, A0A1G9WCI3)
  L-leucine + 2-oxoglutarate = 4-methyl-2-oxopentanoate + L-glutamate [RHEA:18321]
  L-valine + 2-oxoglutarate = 3-methyl-2-oxobutanoate + L-glutamate [RHEA:24813]
  L-isoleucine + 2-oxoglutarate = (S)-3-methyl-2-oxopentanoate + L-glutamate [RHEA:24801]
